Protoporphyrin-IX biosynthesis in Acinetobacter vivianii

Class: Porphyrin-containing compound metabolism. Proteins placed by automatic annotation (unreviewed entries).

Sub-pathway: 5-aminolevulinate from L-glutamyl-tRNA(Glu)
Step 1 of 2: glutamyl-tRNA reductase (EC 1.2.1.70). Genes: hemA (F892_00870, N9NKU7)
  (S)-4-amino-5-oxopentanoate + tRNA(Glu) + NADP(+) = L-glutamyl-tRNA(Glu) + NADPH + H(+) [RHEA:12344]
Step 2 of 2: glutamate-1-semialdehyde 2,1-aminomutase (EC 5.4.3.8). Genes: hemL (F892_02707, N9NHX5)
  (S)-4-amino-5-oxopentanoate = 5-aminolevulinate [RHEA:14265]

Sub-pathway: coproporphyrinogen-III from 5-aminolevulinate
Step 1 of 4: porphobilinogen synthase (EC 4.2.1.24). Genes: F892_00937 (N9NL08)
  2 5-aminolevulinate = porphobilinogen + 2 H2O + H(+) [RHEA:24064]
Step 2 of 4: hydroxymethylbilane synthase (EC 2.5.1.61). Genes: hemC (F892_00435, N9QBL4)
  4 porphobilinogen + H2O = hydroxymethylbilane + 4 NH4(+) [RHEA:13185]
Step 3 of 4: uroporphyrinogen-III synthase (EC 4.2.1.75). Genes: F892_00434 (N9NRK4)
  hydroxymethylbilane = uroporphyrinogen III + H2O [RHEA:18965]
Step 4 of 4: uroporphyrinogen decarboxylase (EC 4.1.1.37). Genes: hemE (F892_02621, N9Q081)
  uroporphyrinogen III + 4 H(+) = coproporphyrinogen III + 4 CO2 [RHEA:19865]

Sub-pathway: protoporphyrin-IX from protoporphyrinogen-IX
Step 1 of 1. Genes: F892_00888 (N9Q5F0)
  protoporphyrinogen IX + 3 A = protoporphyrin IX + 3 AH2 [RHEA:62000]
